Na+-translocating NADH dehydrogenase in Salinibacter ruber M8

Genome GCF_000090405.2 (Other_Bacteria); 1 of 7 orthologous groups present.

- NqrF, Na+-transporting NADH:ubiquinone oxidoreductase, subunit NqrF (COG2871; EC 7.2.1.1): SRM_RS04920 (WP_013061340.1, 103 aa)
Not found in this genome: NqrA (COG1726), NqrB (COG1805), NqrC (COG2869), NqrD (COG1347), NqrE (COG2209), NqrM (COG2991)
